Pathway: Estrogen signaling pathway - Phascolarctos cinereus (koala)
KEGG pathway pcw04915
Organism: Phascolarctos cinereus (koala) (Eukaryotes > Animals > Mammals > other Metatheria)
Genes are placed on KEGG's reference pathway by orthology. The organism may not use every step.
Class: Organismal Systems > Endocrine system

Estrogens are steroid hormones that regulate a plethora of physiological processes in mammals, including reproduction, cardiovascular protection, bone integrity, cellular homeostasis, and behavior. Estrogen mediates its cellular actions through two signaling pathways classified as "nuclear-initiated steroid signaling" and "membrane-initiated steroid signaling". In the "nuclear" pathway, estrogen binds either ERalpha or ERbeta, which in turn translocates to the nucleus, binds DNA at ERE elements and activates the expression of ERE-dependent genes. In "membrane" pathway, Estrogen can exert its actions through a subpopulation of ER at the plasma membrane (mER) or novel G-protein coupled E2 receptors (GPER). Upon activation of these receptors various signaling pathways (i.e. Ca2+, cAMP, protein kinase cascades) are rapidly activated and ultimately influence downstream transcription factors.

[Interactions and regulation (reference wiring, genes placed by orthology)]
Estradiol-17beta binds ESR1/ESR2.
Estradiol-17beta activates GPER1.
GPER1 activates GNAS.
GNAS activates SRC and ADCY1 group (ADCY1, ADCY2, ADCY3, ADCY4, ADCY5, ADCY6, ADCY7, ADCY8, ADCY9).
SRC activates MMP2/MMP9.
MMP2/MMP9 activates HBEGF.
HBEGF activates HBEGF.
HBEGF activates EGFR.
EGFR activates SHC1 group (SHC1, SHC2, SHC3, SHC4, 110198538 [SHC1]) and PIK3CD group (PIK3CD, PIK3CA, PIK3CB, PIK3R3, PIK3R1, PIK3R2).
SHC1 group activates GRB2.
GRB2 activates SOS1/SOS2.
SOS1/SOS2 activates HRAS group (HRAS, KRAS, NRAS, 110202309 [NRAS], 110203410 [NRAS], 110203411 [NRAS]).
HRAS group activates RAF1.
RAF1 activates MAP2K1/MAP2K2.
MAP2K1/MAP2K2 activates MAPK1/MAPK3.
MAPK1/MAPK3 activates ESR1/ESR2 and CREB1 group (CREB1, ATF2, ATF4, CREB3L3, CREB3, CREB3L4, CREB3L2, CREB3L1, CREB5, ATF6B) by phosphorylation.
ESR1/ESR2 binds FOS/JUN/SP1.
PIK3CD group indirectly activates AKT2/AKT1/AKT3.
ADCY1 group activates 3',5'-Cyclic AMP.
3',5'-Cyclic AMP activates PRKACB/PRKACA/110199822 [PKA].
PRKACB/PRKACA/110199822 [PKA] inhibits RAF1.
The complex of NCOA1/NCOA2/NCOA3 + ESR1/ESR2 induces expression of BCL2, EBAG9, KRT18 group (KRT18, KRT35, KRT32, KRT9, KRT19, KRT13, KRT25, KRT40, KRT12, KRT39, KRT23, KRT20, 110198415 [KRT1], 110198416 [KRT1], 110198435 [KRT1], 110198440 [KRT1], 110198447 [KRT1], 110198465 [KRT1], 110198466 [KRT1], 110198467 [KRT1], 110198485 [KRT1], 110198491 [KRT1], 110198493 [KRT1], 110198495 [KRT1], 110215768 [KRT1], 110215769 [KRT1], 110215777 [KRT1], 110215779 [KRT1], 110215780 [KRT1], 110215783 [KRT1], 110215791 [KRT1], 110215898 [KRT1]), CTSD, PGR and GREB1.
The complex of NCOA1/NCOA2/NCOA3 + ESR1/ESR2 induces expression of PGR, TGFA and RARA.
POMC activates OPRM1.
OPRM1 activates GNAI1 group (GNAI1, GNAI2, GNAI3, GNAO1).
GNAI1 group activates KCNJ3 group (KCNJ3, KCNJ6, KCNJ9, KCNJ5).
4-Aminobutanoate activates GABBR1/GABBR2.
GABBR1/GABBR2 activates GNAI1 group.
GRM1 activates GNAQ.
GNAQ activates PLCB3 group (PLCB3, PLCB1, PLCB4, PLCB2).
PLCB3 group activates Diacylglycerol and D-myo-Inositol 1,4,5-trisphosphate.
D-myo-Inositol 1,4,5-trisphosphate activates ITPR1/ITPR2/ITPR3.
Diacylglycerol activates PRKCD.
PRKCD activates ADCY1 group.
PRKACB/PRKACA/110199822 [PKA] inhibits KCNJ3 group.
PRKACB/PRKACA/110199822 [PKA] activates CREB1 group by phosphorylation.
Calcium cation activates CALML6 group (CALML6, CALM3, CALML4, CALM1, CALM2, 110199039 [CALM]).
CALML6 group activates NOS3.
NOS3 activates Nitric oxide.
Nitric oxide activates CREB1 group.
Estradiol-17beta activates ESR1/ESR2.
ESR1/ESR2 activates SRC.
SRC activates PIK3CD group and HRAS group.
AKT2/AKT1/AKT3 activates NOS3.

[Genes]
PIK3CD (110199476): phosphatidylinositol 4,5-bisphosphate 3-kinase catalytic subunit delta isoform [K00922; EC 2.7.1.153]
PIK3CA (110204454): phosphatidylinositol 4,5-bisphosphate 3-kinase catalytic subunit alpha isoform [K00922; EC 2.7.1.153]
PIK3CB (110208219): phosphatidylinositol 4,5-bisphosphate 3-kinase catalytic subunit beta isoform isoform X1 [K00922; EC 2.7.1.153]
CTSD (110197126): cathepsin D [K01379; EC 3.4.23.5]
MMP2 (110207503): 72 kDa type IV collagenase [K01398; EC 3.4.24.24]
MMP9 (110193756): matrix metalloproteinase-9 [K01403; EC 3.4.24.35]
BCL2 (110214751): LOW QUALITY PROTEIN: apoptosis regulator Bcl-2 [K02161]
CALML6 (110197786): calmodulin-like protein 6 [K02183]
110199039: calmodulin-A-like [K02183]
CALM3 (110202401): calmodulin isoform X1 [K02183]
CALML4 (110205749): calmodulin-like protein 4 isoform X1 [K02183]
CALM1 (110217739): calmodulin [K02183]
CALM2 (110218482): calmodulin [K02183]
PIK3R3 (110209293): phosphatidylinositol 3-kinase regulatory subunit gamma [K02649]
PIK3R1 (110216530): phosphatidylinositol 3-kinase regulatory subunit alpha isoform X1 [K02649]
PIK3R2 (110223395): phosphatidylinositol 3-kinase regulatory subunit beta [K02649]
HRAS (110202954): GTPase HRas isoform X1 [K02833]
SOS1 (110201388): LOW QUALITY PROTEIN: son of sevenless homolog 1 [K03099]
SOS2 (110211774): son of sevenless homolog 2 [K03099]
110197941: heat shock 70 kDa protein 6-like [K03283]
110197942: LOW QUALITY PROTEIN: heat shock 70 kDa protein 6-like [K03283]
110199299: heat shock 70 kDa protein 1 [K03283]
110199300: heat shock 70 kDa protein 1-like [K03283]
HSPA8 (110207258): heat shock cognate 71 kDa protein [K03283]
110209913: heat shock 70 kDa protein 1B-like [K03283]
HSP90AA1 (110197339): heat shock protein HSP 90-alpha [K04079]
HSP90AB1 (110213489): heat shock protein HSP 90-beta [K04079]
OPRM1 (110208571): mu-type opioid receptor isoform X1 [K04215]
GPER1 (110202499): G-protein coupled estrogen receptor 1 [K04246]
110199822: cAMP-dependent protein kinase catalytic subunit alpha [K04345; EC 2.7.11.11]
PRKACB (110209926): cAMP-dependent protein kinase catalytic subunit beta [K04345; EC 2.7.11.11]
PRKACA (110214178): cAMP-dependent protein kinase catalytic subunit alpha isoform X1 [K04345; EC 2.7.11.11]
EGFR (110204990): epidermal growth factor receptor isoform X1 [K04361; EC 2.7.10.1]
GRB2 (110219266): growth factor receptor-bound protein 2 [K04364]
RAF1 (110204892): RAF proto-oncogene serine/threonine-protein kinase isoform X1 [K04366; EC 2.7.11.1]
MAP2K1 (110205943): dual specificity mitogen-activated protein kinase kinase 1 [K04368; EC 2.7.12.2]
MAP2K2 (110197417): dual specificity mitogen-activated protein kinase kinase 2 [K04369; EC 2.7.12.2]
MAPK1 (110215167): LOW QUALITY PROTEIN: mitogen-activated protein kinase 1 [K04371; EC 2.7.11.24]
MAPK3 (110221918): mitogen-activated protein kinase 3 [K04371; EC 2.7.11.24]
ATF4 (110205802): cyclic AMP-dependent transcription factor ATF-4 [K04374]
FOS (110208312): proto-oncogene c-Fos [K04379]
JUN (110212948): transcription factor AP-1 [K04448]
ATF2 (110211588): cyclic AMP-dependent transcription factor ATF-2 [K04450]
AKT2 (110202713): RAC-beta serine/threonine-protein kinase [K04456; EC 2.7.11.1]
AKT1 (110203042): LOW QUALITY PROTEIN: RAC-alpha serine/threonine-protein kinase [K04456; EC 2.7.11.1]
AKT3 (110205475): RAC-gamma serine/threonine-protein kinase isoform X1 [K04456; EC 2.7.11.1]
GNAO1 (110193656): guanine nucleotide-binding protein G(o) subunit alpha isoform X1 [K04534]
GRM1 (110208519): LOW QUALITY PROTEIN: metabotropic glutamate receptor 1 [K04603]
GABBR1 (110199289): gamma-aminobutyric acid type B receptor subunit 1 isoform X1 [K04615]
GABBR2 (110223212): gamma-aminobutyric acid type B receptor subunit 2 [K04615]
GNAI1 (110206959): guanine nucleotide-binding protein G(i) subunit alpha-1 [K04630]
GNAI2 (110216929): guanine nucleotide-binding protein G(i) subunit alpha-2 [K04630]
GNAI3 (110218213): guanine nucleotide-binding protein G(k) subunit alpha isoform X1 [K04630]
GNAS (110205152): guanine nucleotide-binding protein G(s) subunit alpha [K04632]
GNAQ (110214560): guanine nucleotide-binding protein G(q) subunit alpha [K04634]
SP1 (110194006): transcription factor Sp1 [K04684]
ITPR1 (110195613): inositol 1,4,5-trisphosphate receptor type 1 isoform X1 [K04958]
ITPR2 (110193334): inositol 1,4,5-trisphosphate receptor type 2 [K04959]
ITPR3 (110217180): inositol 1,4,5-trisphosphate receptor type 3 [K04960]
KCNJ3 (110220761): LOW QUALITY PROTEIN: G protein-activated inward rectifier potassium channel 1 [K04997]
KCNJ5 (110192579): G protein-activated inward rectifier potassium channel 4 [K04999]
KCNJ6 (110214930): G protein-activated inward rectifier potassium channel 2 isoform X1 [K05000]
KCNJ9 (110203104): G protein-activated inward rectifier potassium channel 3 [K05002]
POMC (110206520): pro-opiomelanocortin [K05228]
SRC (110211455): proto-oncogene tyrosine-protein kinase Src isoform X1 [K05704; EC 2.7.10.2]
PLCB3 (110195440): LOW QUALITY PROTEIN: 1-phosphatidylinositol 4,5-bisphosphate phosphodiesterase beta-3 [K05858; EC 3.1.4.11]
PLCB1 (110207938): 1-phosphatidylinositol 4,5-bisphosphate phosphodiesterase beta-1 isoform X1 [K05858; EC 3.1.4.11]
PLCB4 (110207974): 1-phosphatidylinositol 4,5-bisphosphate phosphodiesterase beta-4 isoform X1 [K05858; EC 3.1.4.11]
PLCB2 (110223673): 1-phosphatidylinositol 4,5-bisphosphate phosphodiesterase beta-2 isoform X1 [K05858; EC 3.1.4.11]
CREB1 (110223284): cyclic AMP-responsive element-binding protein 1 isoform X1 [K05870]
PRKCD (110197529): novel protein kinase C delta type [K06068; EC 2.7.11.13]
110198538: SHC-transforming protein 1 [K06279]
SHC1 (110211965): SHC-transforming protein 1 isoform X1 [K06279]
KRT18 (110194141): keratin, type I cytoskeletal 18 [K07604]
110198415: keratin, type I cuticular Ha4-like [K07604]
110198416: keratin, type I cuticular Ha8-like [K07604]
KRT35 (110198433): keratin, type I cuticular Ha5-like [K07604]
110198435: keratin, type I cytoskeletal 42 [K07604]
KRT32 (110198436): keratin, type I cuticular Ha2-like [K07604]
110198440: keratin, type I cytoskeletal 16-like [K07604]
110198447: keratin, type I cuticular Ha8-like [K07604]
KRT9 (110198460): keratin, type I cytoskeletal 9 [K07604]
KRT19 (110198461): keratin, type I cytoskeletal 19 [K07604]
110198465: keratin, type I cuticular Ha1-like [K07604]
110198466: keratin, type I cuticular Ha3-I [K07604]
110198467: keratin, type I cuticular Ha1-like [K07604]
110198485: keratin, type I cytoskeletal 17 [K07604]
KRT13 (110198490): keratin, type I cytoskeletal 13 [K07604]
110198491: keratin, type I cuticular Ha6-like [K07604]
110198493: keratin, type I cytoskeletal 14-like [K07604]
110198495: keratin, type I cytoskeletal 15-like [K07604]
110215768: keratin, type I cytoskeletal 10-like isoform X1 [K07604]
110215769: keratin, type I cytoskeletal 27 [K07604]
KRT25 (110215775): keratin, type I cytoskeletal 25 isoform X1 [K07604]
110215777: keratin, type I cytoskeletal 24-like isoform X1 [K07604]
110215779: LOW QUALITY PROTEIN: keratin, type I cytoskeletal 10-like [K07604]
110215780: keratin, type I cytoskeletal 28-like [K07604]
110215783: LOW QUALITY PROTEIN: keratin, type I cytoskeletal 26-like [K07604]
KRT40 (110215784): keratin, type I cytoskeletal 40 [K07604]
KRT12 (110215788): LOW QUALITY PROTEIN: keratin, type I cytoskeletal 12 [K07604]
110215791: LOW QUALITY PROTEIN: keratin, type I cytoskeletal 24-like [K07604]
KRT39 (110215794): keratin, type I cuticular Ha4-like [K07604]
KRT23 (110215882): keratin, type I cytoskeletal 23 isoform X1 [K07604]
110215898: keratin, type I cytoskeletal 24-like [K07604]
KRT20 (110215950): keratin, type I cytoskeletal 20 [K07604]
KRAS (110193352): GTPase KRas isoform X1 [K07827]
110202309: GTPase HRas-like [K07828]
110203410: GTPase NRas-like [K07828]
110203411: GTPase HRas-like [K07828]
NRAS (110219182): GTPase NRas [K07828]
ADCY1 (110197533): adenylate cyclase type 1 [K08041; EC 4.6.1.1]
ADCY2 (110220436): adenylate cyclase type 2 [K08042; EC 4.6.1.1]
ADCY3 (110206523): LOW QUALITY PROTEIN: adenylate cyclase type 3 [K08043; EC 4.6.1.1]
ADCY4 (110197384): adenylate cyclase type 4 isoform X1 [K08044; EC 4.6.1.1]
ADCY5 (110208122): LOW QUALITY PROTEIN: adenylate cyclase type 5 [K08045; EC 4.6.1.1]
ADCY6 (110201474): LOW QUALITY PROTEIN: adenylate cyclase type 6 [K08046; EC 4.6.1.1]
ADCY7 (110207473): adenylate cyclase type 7 isoform X1 [K08047; EC 4.6.1.1]
ADCY8 (110216073): LOW QUALITY PROTEIN: adenylate cyclase type 8 [K08048; EC 4.6.1.1]
ADCY9 (110214660): LOW QUALITY PROTEIN: adenylate cyclase type 9 [K08049; EC 4.6.1.1]
HBEGF (110220941): heparin-binding EGF-like growth factor [K08523]
RARA (110215735): retinoic acid receptor alpha isoform X1 [K08527]
ESR1 (110208556): LOW QUALITY PROTEIN: estrogen receptor [K08550]
ESR2 (110208475): LOW QUALITY PROTEIN: estrogen receptor beta [K08551]
PGR (110215013): LOW QUALITY PROTEIN: progesterone receptor [K08556]
TGFA (110207627): protransforming growth factor alpha isoform X1 [K08774]
CREB5 (110213063): cyclic AMP-responsive element-binding protein 5 isoform X1 [K09047]
CREB3L3 (110197489): cyclic AMP-responsive element-binding protein 3-like protein 3 isoform X1 [K09048]
CREB3 (110201451): cyclic AMP-responsive element-binding protein 3 isoform X1 [K09048]
CREB3L4 (110211994): cyclic AMP-responsive element-binding protein 3-like protein 4 isoform X1 [K09048]
CREB3L2 (110216252): cyclic AMP-responsive element-binding protein 3-like protein 2 isoform X1 [K09048]
CREB3L1 (110224036): cyclic AMP-responsive element-binding protein 3-like protein 1 [K09048]
ATF6B (110199423): LOW QUALITY PROTEIN: cyclic AMP-dependent transcription factor ATF-6 beta [K09049]
NCOA1 (110206526): nuclear receptor coactivator 1 isoform X1 [K09101; EC 2.3.1.48]
HSP90B1 (110205661): endoplasmin [K09487]
FKBP5 (110217288): FK506-binding protein 4/5 [K09571; EC 5.2.1.8]
FKBP4 (110218723): FK506-binding protein 4/5 [K09571; EC 5.2.1.8]
NCOA2 (110219067): LOW QUALITY PROTEIN: nuclear receptor coactivator 2 [K11255]
NCOA3 (110206622): nuclear receptor coactivator 3 isoform X1 [K11256; EC 2.3.1.48]
NOS3 (110201937): nitric oxide synthase, endothelial isoform X1 [K13242; EC 1.14.13.39]
SHC2 (110223483): LOW QUALITY PROTEIN: SHC-transforming protein 2 [K17447]
SHC3 (110223827): SHC-transforming protein 3 [K17448]
SHC4 (110201503): SHC-transforming protein 4 isoform X1 [K17449]
EBAG9 (110196891): estrogen receptor-binding fragment-associated gene 9 protein [K22455]
GREB1 (110207607): growth regulating estrogen receptor binding 1 [K27477]
